L-phenylalanine degradation in Paracoccus methylarcula

Class: Amino-acid degradation. Proteins placed by automatic annotation (unreviewed entries).

Other members. Genes: fahA (A7A09_018260, A0A3R7NVX5)
